Osmoregulated periplasmic glucan (OPG) biosynthesis in Allostigmatella aurantiaca

Class: Glycan metabolism. Proteins placed by automatic annotation (unreviewed entries).

Other members. Genes: SAMN05444354_12110 (A0A1H8ACG1)
